One subsystem of AGORA2 Clostridium leptum DSM 753, a genome-scale metabolic model of Clostridium leptum DSM 753, version 2.01: 437 reactions and 109 genes.

1. Demand for ATP, Cytosolic
   ATP + H2O → ADP + H+ + phosphate  (cytosol)
   MetaNetX MNXR892

2. DNA replication
   → DNA replication  (cytosol)
   Genes: (428125.8.peg.1000 and 428125.8.peg.997) or (428125.8.peg.1005 and 428125.8.peg.1008) or 428125.8.peg.1471 or 428125.8.peg.1484 or 428125.8.peg.1511 or 428125.8.peg.1742 or 428125.8.peg.1822 or 428125.8.peg.2009 or (428125.8.peg.2013 and 428125.8.peg.2016) or 428125.8.peg.2143 or 428125.8.peg.2300 or 428125.8.peg.2413 or 428125.8.peg.2475 or 428125.8.peg.2569 or 428125.8.peg.2574 or 428125.8.peg.2702 or 428125.8.peg.2759 or 428125.8.peg.3070 or (428125.8.peg.359 and 428125.8.peg.360) or 428125.8.peg.417 or 428125.8.peg.446

3. Protein biosynthesis
   → Protein biosynthesis  (cytosol)
   Genes: 428125.8.peg.1010 and 428125.8.peg.1024 and 428125.8.peg.1204 and 428125.8.peg.1262 and 428125.8.peg.1466 and 428125.8.peg.1516 and 428125.8.peg.1542 and 428125.8.peg.1620 and 428125.8.peg.1621 and 428125.8.peg.1636 and 428125.8.peg.1664 and 428125.8.peg.1665 and 428125.8.peg.1666 and 428125.8.peg.1690 and 428125.8.peg.1824 and 428125.8.peg.1845 and 428125.8.peg.1933 and 428125.8.peg.1952 and 428125.8.peg.1967 and 428125.8.peg.2008 and 428125.8.peg.2010 and 428125.8.peg.2055 and 428125.8.peg.2057 and 428125.8.peg.2087 and 428125.8.peg.221 and 428125.8.peg.222 and 428125.8.peg.2264 and 428125.8.peg.2272 and 428125.8.peg.2274 and 428125.8.peg.2275 and 428125.8.peg.229 and 428125.8.peg.2456 and 428125.8.peg.2561 and 428125.8.peg.2562 and 428125.8.peg.2577 and 428125.8.peg.2578 and 428125.8.peg.2923 and 428125.8.peg.3065 and 428125.8.peg.3078 and 428125.8.peg.3079 and 428125.8.peg.3100 and 428125.8.peg.362 and 428125.8.peg.366 and 428125.8.peg.416 and 428125.8.peg.418 and 428125.8.peg.800 and 428125.8.peg.802 and 428125.8.peg.803 and 428125.8.peg.804 and 428125.8.peg.805 and 428125.8.peg.811 and 428125.8.peg.812 and 428125.8.peg.813 and 428125.8.peg.814 and 428125.8.peg.815 and 428125.8.peg.816 and 428125.8.peg.817 and 428125.8.peg.818 and 428125.8.peg.819 and 428125.8.peg.820 and 428125.8.peg.821 and 428125.8.peg.822 and 428125.8.peg.823 and 428125.8.peg.824 and 428125.8.peg.825 and 428125.8.peg.826 and 428125.8.peg.827 and 428125.8.peg.828 and 428125.8.peg.829 and 428125.8.peg.830 and 428125.8.peg.831 and 428125.8.peg.849 and 428125.8.peg.973 and 428125.8.peg.976

4. RNA transcription
   → RNA transcription  (cytosol)
   Genes: 428125.8.peg.1012 and 428125.8.peg.1356 and 428125.8.peg.1694 and 428125.8.peg.1958 and 428125.8.peg.2571 and 428125.8.peg.3071 and 428125.8.peg.3076 and 428125.8.peg.3077 and 428125.8.peg.801 and 428125.8.peg.898

Boundary reactions, cytosol, leaves the system: Sodium; cardiolipin (tetratetradecanoyl, n-C14:0); cardiolipin (tetrahexadecanoyl, n-C16:0); cardiolipin (tetraoctadecanoyl, n-C18:0); cardiolipin (14-methyl-pentadecanoyl, iso-C16); teichuronic acid (GlcA + GalNac, 45 repeating unit).

Boundary reactions, cytosol, both ways: 4,5-dihydroxy-2,3-pentanedione; Produced biomass; Peptidoglycan polymer (n-1 subunits).

Boundary reactions, extracellular space, both ways: 12-Dehydrocholate; 1-hydroxy S-ibuprofen; 1-hydroxy S-ibuprofen-glucuronide; 1-OH-midazolam-glucuronide; 1-OH-midazolam; 2-hydroxy-atorvastatin-acid / ortho-hydroxy-atorvastatin acid; 2-hydroxy-atorvastatin-acyl-glucuronide; 2-hydroxy-atorvastatin-lactone / ortho-hydroxy-atorvastatin lactone; 2-hydroxy-atorvastatin-lactone-glucuronide; 2-hydroxy-S-ibuprofen; 2-hydroxy S-ibuprofen-glucuronide; 2-Hydroxycarbamazepine; 2-Hydroxy Carbamazepine Glucuronide; 2-Hydroxymetronidazole; 2-Hydroxymetronidazole Glucuronide; 3-hydroxy S-ibuprofen; 3-hydroxy S-ibuprofen-glucuronide; 3-methoxy-acetaminophen; 3-Hydroxycarbamazepine; 3-Hydroxy Carbamazepine Glucuronide; 3-Hydroxydesloratadine; 3-Hydroxydesloratadine Glucuronide; 3-Hydroxy N-Desethylamiodarone (3-Hydroxy_MDEA) (M8); 3-Hydroxy N-Desethylamiodarone Glucuronide (3-Hydroxy_MDEA_Glc) (M15); 3-Hydroxymorphinan; 3-Hydroxymorphinan O-Glucuronide; 4-Amino-5-hydroxymethyl-2-methylpyrimidine; 4-Dehydroxytempol; 4-Dehydroxytempol 1-O-Glucuronide; 4-OH-midazolam-glucuronide; 4-Hydroxydiclofenac; 4-Hydroxydiclofenac Glucuronide; 4-Hydroxybenzyl Ketoprofen; 4-Hydroxybenzyl Ketoprofen Glucuronide; 4-Hydroxy Levamisole (M1); 4-Hydroxy Levamisole Glucuronide; 4-Hydroxymethamphetamine; 4-Hydroxymethamphetamine Glucuronide; 4-Hydroxypropanolol; 4-Hydroxypropranolol Glucuronide; 4-Hydroxytriazolam; 4-Hydroxy Triazolam Glucuronide; 4-Hydroxyvoriconazole; 4-Hydroxyvoriconazole Glucuronide; 4-OH-midazolam; 5-Hydroxy-Sulfapyridine; 5-Hydroxy-Sulfapyridine-O-Glucuronide; 5-hydroxy-fluvastatin; 5-hydroxy-fluvastatin-glucuronide; 6-beta-OH-gliclazide; 6-beta-OH-gliclazide-glucuronide; 6-hydroxy-fluvastatin; 6-hydroxy-fluvastatin-glucuronide; 7-Aminoclonazepam; 7-beta-OH-gliclazide; 7-beta-OH-gliclazide-glucuronide; 7-Dehydrochenodeoxycholate; 3alpha,12alpha-Dihydroxy-7-oxo-5beta-cholanate; 7-hydroxy-Efavirenz; 7-hydroxy-Efavirenz Glucuronide; 8,14-Dihydroxyefavirenz; 8,14-Dihydroxyefavirenz Glucuronide; 8-hydroxy-Efavirenz; 8-hydroxy-Efavirenz Glucuronide; chenodeoxycholate; lithocholate; N-Hydroxylated Phenacetin; N-Hydroxylated Phenacetin Glucuronide; R-6-Hydroxywarfarin; R-6-Hydroxywarfarin Glucuronate; R-7-Hydroxywarfarin; R-7-Hydroxy Warfarin Glucuronate; R-8-Hydroxywarfarin; R-8-Hydroxywarfarin Glucuronate; S-4-Hydroxywarfarin; S-4-Hydroxywarfarin Glucuronate; S-6-Hydroxywarfarin; S-6-Hydroxywarfarin Glucuronate; Acetate; Acetyl 4-Aminobenzoylglycine; Acetyl 4-Aminobenzoylglycine Glucuronide; Acetaldehyde; acetaminophen/ paracetamol; Acetaminophen Glucuronide; Acetaminophen glucuronide; Adenosylcobalamin; L-alanine; L-alanyl-L-aspartate; L-alanyl-L-glutamine; L-alanyl-L-glutamate; L-alanylglycine; L-alanyl-L-histidine; L-alanyl-L-leucine; L-alanyl-L-threonine; 4-Hydroxyalprazolam; 4-Hydroxyalprazolam Glucuronide; Alpha-Hydroxyalprazolam; Alpha-Hydroxyalprazolam Glucuronide; Desmethylalfentanil (AM14); Desmethylalfentanil Glucuronide (AM14 Glucuronide); AM1c (cyclosporine); AM1c-glucuronide (cyclosporine); N-(4-Hydroxyphenyl)Propanamide (AM5); N-(4-Hydroxyphenyl)Propanamide Glucuronide (AM5 Glucuronide); Desmethylnoralfentanil (AM6); Desmethylnoralfentanil Glucuronide (AM6 Glucuronide); Amiodarone; Carboxylamiodarone (M12); Carboxylamiodarone Glucuronide (M19); Amiodarone Glucuronide (M16); 4-Aminobenzoylglycine; 4-Aminobenzoylglycine Glucuronide; Oxidation Product Of M3 M6; Amantadine M6 Glucuronide; 7-Amino Nitrozepam; L-arabinose; Arabinotriose; atorvastatin-acid; atorvastatin-acyl-glucuronide / G2; atorvastatin-ether-glucuronide -G1; atorvastatin-lactone; atorvastatin-lactone-ether-glucuronide / G3; (Bis-(P-Hydroxyphenyl)-Pyridyl-2-Methane; Bis-(P-Hydroxy-Phenyl)-Pyridyl-2-Methane Glucuronide; BILR 355; BILR M10; BILR M12; BILR M14; BILR M15; BILR M16; BILR M7; Bosentan; Bosentan Glucuronide; Biotin; benzoate; Benzoic Acid Glucuronide; calcium(2+); S-carboxy ibuprofen; S-carboxy ibuprofen glucuronide; Carbamazepine; Carbamazepine Glucuronide; Cadmium; CD6168; CD6168 Glucuronide; cellobiose; L-cysteinylglycine; Chloramphenicol; Chloramphenicol 3-Glucuronide; Cholate; Citrate.

Boundary reactions, extracellular space, both ways: Chloride; Celecoxib; Carboxycelecoxib; Carboxycelecoxib Glucuronide; Celecoxib Glucuronide; Clopidogrel Carboxylic Acid; Clopidogrel Acyl-Beta-D-Glucuronide; Carbon dioxide; Co2+; cerivastatin-M1; cerivastatin-M23; Cu2+; cerivastatin-M1-glucuronide; cerivastatin-M23-glucuronide; Clonazepam; Deaminated Amiodarone (M5); Deaminated Amiodarone Glucuronide (M14); Diclofenac; Diclofenac Acyl Glucuronide; deoxycholic acid; Di-N-Desethylamiodarone (DDEA); Di-N-Desethylamiodarone Glucuronide Conjugate (DDEA_Glc); Desmethylastemizole; Desmethylastemozole Glucuronide; Gemcitabine; 2,2-Difluorodeoxyuridine; Digoxin; Digoxin 16-Glucuronide; Deleobuvir; Deleobuvir Glucuronide; 5-O-Desmethyl Donepezil; 6-O-Desmethyldonepezil; Donepezil Metabolite M11; Donepezil Metabolite M12; Donepezil Metabolite M13; Donepezil Metabolite M14; Donepezil Metabolite M9; Etravarine Dihydroxylated (M4, M5, M6); Etravarine Dihydroxylated Glucuronide; Dihydroxyvoriconazole; Dihydroxyvoriconazole Glucuronide; Dephospho-CoA; dTMP; Dextrorphan; Dextrorphan O-Glucuronide; Efavirenz; Efavirenz Glucuronide; Eltrombopag; Eltrombopag Glucuronide (M2); Eltrombopag M3 (Glucuronide Conjugate); Eltrombopag M4 (Glucuronide Conjugate); Estradiol c; 17beta-estradiol 3-glucosiduronic acid; Estriol c; 16-Glucuronide-estriol; Estrone cytosol; estrone 3-glucosiduronic acid; Ethanol; Ezetimibe; Ezetimibe Glucuronide; Fe2+; Fe3+; Folate; Formate; fluvastatin; fluvstatin-glucuronide; des-isopropyl-dihydro-fluvastatin-tetranor; des-isopropyl-dihydro-fluvastatin-tetranor-glucuronide; D-Galactose; glucuronide-conjugate of 3-methoxy-acetaminophen; D-glucose; D-glucuronate; Galantamine; Galantamine Glucuronide; Glycyl-L-asparagine; Glycyl-L-aspartate; Glycerol 3-phosphate; Gly-Cys; Glycyl-L-glutamine; Glycyl-L-glutamate; Glycylleucine; Glycyl-L-methionine; Glycylphenylalanine; Glycylproline; Glycyl-L-tyrosine; Gemfibrozil; Gemfibrozil 1-O-Beta-Glucuronide; Gemfibrozil M1 (4-Ring Hydroxylated Metabolite); Gemfibrozil M2 (Benzyl Alcohol Metabolite); Gemfibrozil M3 (Benzoic Acid Metabolite); M3 Glucuronide; M2 Glucuronide; M1 Glucuronide; glucuronide-thiomethyl-acetaminophen conjugate; proton; Hydrogen; Water; Hg2+; Hesperetin; Hesperetin 3,7-Diglucuronide; Hesperetin 3-O-Glucuronide (Aglycone Of Hesperidin); Hesperetin 3-O-Sulfate; Hesperetin 3-O-Glucuronide 7-Sulfate; Hesperetin 7-O-Glucuronide (Aglycone Of Hesperidin); Hesperetin 7-O-Sulfate; Hesperetin 7-O-Glucuronide 3-Sulfate; Hypoxanthine; ibuprofen-S; ibuprofen acyl glucuronide; L-isoleucine; Indomethacin; Indomethacin Glucuronide; Indinavir; Indanyl Glucuronide M1; Isosorbide 5-Mononitrate; Isosorbide 5-Mononitrate 2-Beta-D-Glucuronide; potassium; Ketoprofen (2-(3-Benzoylphenyl)Propionic Acid); Ketoprofen Glucuronide; L-lactate; Lactulose; Lactose; L-leucine; Losartan-E3174/ losartan-M6; Losartan; Losartan-N1-glucuronide; Losartan-M4 (glucuronide derivative); Losartan-N2-glucuronide / Losartan-M7; Maltose; Maltohexaose; maltotriose; mannotriose (beta-1,4); Midazolam; Midazolam Glucuronide; Midazolam-Glucuronide; L-methionine; L-methionyl-L-alanine; magnesium; Misonidazole; Misonidazole Glucuronide; Mn2+; D-Mannitol; Morphine; Morphine 3-Glucuronide; Morphine 6-Glucuronide; Metronidazole; Metronidazole Beta-D-Glucuronide; Sodium; Nitrosochloramphenicol; Ammonium.

Boundary reactions, extracellular space, both ways: Nisoldipine (M5); Nisoldipine (M5) Glucuronide; Norverapamil; Norverapamil Glucuronide; Nitrazepam, Benzalin, Neozepam; O2; O-Desmethylepigalantamine; O-Desmethylepigalantamine Glucuronide; O-Desmethylgalantamine; O-Desmethylgalantamine Glucuronide; Etravarine Monohydroxylated (M1, M2, M3); Etravarine Monohydroxylated Glucuronide (M7); P-Hydroxyphenobarbital; Phenobarbital O-Glucuronide; Lead; L-phenylalanine; p-hydroxyphenylpropionic acid; 3-(3-Hydroxyphenyl)Propionate Glucuronide; Phenacetin Glucuronide; hydrogenphosphate; (R)-Pantothenate; Diphosphate; L-proline; Probenecid; Probenecid Acyl Beta-D-Glucuronide; Prontosil; Prontosil Glucuronide; Propranolol; Propranolol Glucuronide; Paroxetine Mi; Paroxetine Mii; Paroxetine Mii Glucuronide; Paroxetine Mi Glucuronide; pitavastatin; pitavastatin-glucuronide; pravastatin; pravastatin glucuronide; Pyridoxamine; Pyridoxal; Pyridoxine; R406; Lactam N-Glucuronide Of R406; R529; Glucuronide R529; Regorafenib; regorafenib-N-ß-glucuronide; Repaglinide; Repaglinide Acyl-Beta-D-Glucuronide; D-ribose; Riboflavin; SKF 104557 (N-Despropyl Ropinirole); SKF 104557 Carbamyl Glucuronide; SKF 96990; SKF 96990 Glucuronide; Hydroxy Ropinirole; SKF 89124 Glucuronide; rosuvastatin; rosuvastatin-glucuronide; Sb-611855 (Intermediate Of M3); Sb_Y (Intermediate Of M4); SCH 488128; SCH 57871; SCH 57871 Glucuronide; L-serine; Nw 1689 (N-Dealkylated Safinamide); Nw 1689 Acyl Glucuronide; Sulfathiazole; Sulfathiazole Glucuronide; simvastatin-acyl-glucuronide; 2-Sulfamoylacetylphenol; 2-Sulfamoylacetylphenol Glucuronide; simvastatin dihydroxy acid form; SN-38; SN38 glucuronide; sulfate; Sulfinpyrazone; Sulfinpyrazone Glucuronide; Sulfinpyrazone Sulfone; Sulfinpyrazone Sulfone Glucuronide; Sitagliptin; Sitagliptin M3 (Ether Glucuronide Conjugate Of A Hydroxylated Derivative); Sitagliptin M4 (N-Carbomyl Glucuronide Conjugate); Stachyose; N-(2-Methyl-3-Chlorophenyl)-Anthranilic Acid; Troglitazone; Troglitazone Glucuronide; Thiamin; thiomethyl-sulphoxide-conjugate-acetaminophen; Thymidine; Tolfenamic Acid; Tolfenamic Acid 1A; Tolfenamic Acid 1B; Tolfenamic Acid 1X; Tolfenamic Acid 2; Tolfenamic Acid 2A; Tolfenamic Acid 3; Tolfenamic Acid 4; N-(2-Hydroxymethyl-3-Chlorophenyl)-Anthranilic Acid; N-(2-Hydroxymethyl-3-Chloro-4-Hydroxyphenyl)-Anthranilic Acid; N-(2-Formyl-3-Chlorophenyl) Anthranilic Acid; N-(2-Methyl-3- Chloro-4-Hydroxyphenyl)-Anthranilic Acid; Tolfenamic Acid M4A; N-(2-Methyl-3-Chloro-5-Hydroxyphenyl)-Anthranilic Acid; Tolfenamic Acid M5A; Tolfenamic Acid M5B; N-(2-Carboxy-3-Chlorophenyl)-Anthranilic Acid; N-(2-Methyl-3-Chloro-4-Metoxyphenyl)-Anthranilic Acid; Telmisartan; Telmisartan Glucuronide; thiomethyl-conjugate-acetaminophen; Tolcapone; Tolcapone N-Acetyl Amino Metabolite; Tolcapone N-Acetyl Amino Glucuronide; Tolcapone Amine Derivative; Tolcapone Amine Glucuronide; Tolcapone 3-Beta-D-Glucuronide; Tempol 1-O-Glucuronide And 4-O-Glucoside; Tempol 4-O-Glucoside; Tempol 4-O-Glucuronide; Tempol Hydroxylamine; thiomethyl-sulphoxide-acetaminophen-glucuronide; uracil; L-valine; Zinc.

Genes: 428125.8.peg.1000, 428125.8.peg.997, 428125.8.peg.1005, 428125.8.peg.1008, 428125.8.peg.1471, 428125.8.peg.1484, 428125.8.peg.1511, 428125.8.peg.1742, 428125.8.peg.1822, 428125.8.peg.2009, 428125.8.peg.2013, 428125.8.peg.2016, 428125.8.peg.2143, 428125.8.peg.2300, 428125.8.peg.2413, 428125.8.peg.2475, 428125.8.peg.2569, 428125.8.peg.2574, 428125.8.peg.2702, 428125.8.peg.2759, 428125.8.peg.3070, 428125.8.peg.359, 428125.8.peg.360, 428125.8.peg.417, 428125.8.peg.446, 428125.8.peg.1010, 428125.8.peg.1024, 428125.8.peg.1204, 428125.8.peg.1262, 428125.8.peg.1466, 428125.8.peg.1516, 428125.8.peg.1542, 428125.8.peg.1620, 428125.8.peg.1621, 428125.8.peg.1636, 428125.8.peg.1664, 428125.8.peg.1665, 428125.8.peg.1666, 428125.8.peg.1690, 428125.8.peg.1824, 428125.8.peg.1845, 428125.8.peg.1933, 428125.8.peg.1952, 428125.8.peg.1967, 428125.8.peg.2008, 428125.8.peg.2010, 428125.8.peg.2055, 428125.8.peg.2057, 428125.8.peg.2087, 428125.8.peg.221, 428125.8.peg.222, 428125.8.peg.2264, 428125.8.peg.2272, 428125.8.peg.2274, 428125.8.peg.2275, 428125.8.peg.229, 428125.8.peg.2456, 428125.8.peg.2561, 428125.8.peg.2562, 428125.8.peg.2577, 428125.8.peg.2578, 428125.8.peg.2923, 428125.8.peg.3065, 428125.8.peg.3078, 428125.8.peg.3079, 428125.8.peg.3100, 428125.8.peg.362, 428125.8.peg.366, 428125.8.peg.416, 428125.8.peg.418, 428125.8.peg.800, 428125.8.peg.802, 428125.8.peg.803, 428125.8.peg.804, 428125.8.peg.805, 428125.8.peg.811, 428125.8.peg.812, 428125.8.peg.813, 428125.8.peg.814, 428125.8.peg.815, 428125.8.peg.816, 428125.8.peg.817, 428125.8.peg.818, 428125.8.peg.819, 428125.8.peg.820, 428125.8.peg.821, 428125.8.peg.822, 428125.8.peg.823, 428125.8.peg.824, 428125.8.peg.825, 428125.8.peg.826, 428125.8.peg.827, 428125.8.peg.828, 428125.8.peg.829, 428125.8.peg.830, 428125.8.peg.831, 428125.8.peg.849, 428125.8.peg.973, 428125.8.peg.976, 428125.8.peg.1012, 428125.8.peg.1356, 428125.8.peg.1694, 428125.8.peg.1958, 428125.8.peg.2571, 428125.8.peg.3071, 428125.8.peg.3076, 428125.8.peg.3077, 428125.8.peg.801, 428125.8.peg.898

Subsystem: Exchange/demand reaction